A KEGG organism pathway
Organism: Mycoplasmopsis citelli (Prokaryotes > Bacteria > Mycoplasmatota > Mycoplasmopsis)
The steps and any description are KEGG's general ones. This genome's genes are matched to them by orthology.
Only part of this genome's gene assignments is listed here.

Reactions:
- Starch => D-Glucose 1-phosphate. Starch + Orthophosphate <=> Amylose + D-Glucose 1-phosphate (R02111, EC 2.4.1.1). Catalysed by pullulanase: pulA (NCTC10181_00944).
- D-Glucose => D-Glucose 6-phosphate. ATP + D-Glucose <=> ADP + D-Glucose 6-phosphate (R00299, EC 2.7.1.2). Catalysed by glucokinase: glcK (NCTC10181_00441).
- beta-D-Glucose 1-phosphate <=> D-Glucose 6-phosphate (R11310, EC 5.4.2.6). Catalysed by beta-phosphoglucomutase: beta-pgm (NCTC10181_00941).

Name of this pathway: Starch and sucrose metabolism - Mycoplasmopsis citelli
KEGG pathway mcit00500
Class: Metabolism > Carbohydrate metabolism
